L-homocysteine biosynthesis in Nitratireductor arenosus

Class: Amino-acid biosynthesis. Proteins placed by automatic annotation (unreviewed entries).

Sub-pathway: L-homocysteine from S-adenosyl-L-homocysteine
Step 1 of 1: adenosylhomocysteinase (EC 3.13.2.1). Genes: ahcY (GN330_06320, A0A844QFM4)
  S-adenosyl-L-homocysteine + H2O = L-homocysteine + adenosine [RHEA:21708]
